Glutamine biosynthesis in Mesorhizobium japonicum MAFF 303099

Genome GCF_000009625.1 (Alphaproteobacteria); 5 of 6 orthologous groups present.

- GlnA, Glutamine synthetase (COG0174; EC 6.3.1.2): MAFF_RS02395 (WP_010909300.1, 346 aa), MAFF_RS02400 (WP_010909302.1, 469 aa), MAFF_RS13110 (WP_027047383.1, 456 aa), MAFF_RS17365 (WP_010912240.1, 456 aa), MAFF_RS21085 (WP_010912985.1, 466 aa), MAFF_RS25390 (WP_010913857.1, 465 aa), MAFF_RS26635 (WP_010914113.1, 478 aa), MAFF_RS29620 (WP_010914706.1, 451 aa), MAFF_RS29835 (WP_010914749.1, 435 aa)
  L-glutamate + NH4(+) + ATP = L-glutamine + ADP + phosphate + H(+)
- GltB1, Glutamate synthase domain 1 (COG0067; EC 1.4.1.13): MAFF_RS12930 (WP_010911362.1, 1581 aa), MAFF_RS29850 (WP_010914752.1, 298 aa)
  2 L-glutamate + NADP(+) = L-glutamine + 2-oxoglutarate + NADPH + H(+)
- GltB2, Glutamate synthase domain 2 (COG0069; EC 1.4.1.13): MAFF_RS12930 (WP_010911362.1, 1581 aa), MAFF_RS29840 (WP_010914750.1, 442 aa)
  2 L-glutamate + NADP(+) = L-glutamine + 2-oxoglutarate + NADPH + H(+)
- GltB3, Glutamate synthase domain 3 (COG0070; EC 1.4.1.13): MAFF_RS12930 (WP_010911362.1, 1581 aa), MAFF_RS29845 (WP_044549673.1, 243 aa)
  2 L-glutamate + NADP(+) = L-glutamine + 2-oxoglutarate + NADPH + H(+)
- GltD, NADPH-dependent glutamate synthase small chain (COG0493; EC 1.4.1.13): MAFF_RS07690 (WP_010910324.1, 451 aa), MAFF_RS12925 (WP_010911361.1, 484 aa)
  2 L-glutamate + NADP(+) = L-glutamine + 2-oxoglutarate + NADPH + H(+)
Not found in this genome: GdhA (COG0334)
